Phosphatidylcholine biosynthesis in Stemphylium lycopersici

Class: Phospholipid metabolism. Proteins placed by automatic annotation (unreviewed entries).

Member: phosphatidylethanolamine N-methyltransferase (EC 2.1.1.17). Genes: DDE83_003350 (A0A364N7V2)
  a 1,2-diacyl-sn-glycero-3-phosphoethanolamine + S-adenosyl-L-methionine = a 1,2-diacyl-sn-glycero-3-phospho-N-methylethanolamine + S-adenosyl-L-homocysteine + H(+) [RHEA:11164]
Member: phosphatidyl-N-methylethanolamine N-methyltransferase (EC 2.1.1.71). Genes: DDE83_005010 (A0A364N318)
  a 1,2-diacyl-sn-glycero-3-phospho-N-methylethanolamine + S-adenosyl-L-methionine = a 1,2-diacyl-sn-glycero-3-phospho-N,N-dimethylethanolamine + S-adenosyl-L-homocysteine + H(+) [RHEA:32735]
  a 1,2-diacyl-sn-glycero-3-phospho-N,N-dimethylethanolamine + S-adenosyl-L-methionine = a 1,2-diacyl-sn-glycero-3-phosphocholine + S-adenosyl-L-homocysteine + H(+) [RHEA:32739]
